Myo-inositol degradation into D-glucuronate in Crassostrea virginica

Class: Polyol metabolism. Proteins placed by automatic annotation (unreviewed entries).

Sub-pathway: D-glucuronate from myo-inositol
Step 1 of 1: inositol oxygenase (EC 1.13.99.1). Genes: LOC111127562 (A0A8B8DL61)
  myo-inositol + O2 = D-glucuronate + H2O + H(+) [RHEA:23696]
